Organism: Afipia broomeae ATCC 49717. Proteins placed by automatic annotation (unreviewed entries).

Sub-pathway: L-glutamate 5-semialdehyde from L-glutamate
Step 1 of 2: glutamate 5-kinase (EC 2.7.2.11). Genes: proB (HMPREF9695_04495, K8P4I8)
  L-glutamate + ATP = L-glutamyl 5-phosphate + ADP [RHEA:14877]
Step 2 of 2: glutamate-5-semialdehyde dehydrogenase (EC 1.2.1.41). Genes: proA (HMPREF9695_04496, K8NZE9)
  L-glutamate 5-semialdehyde + phosphate + NADP(+) = L-glutamyl 5-phosphate + NADPH + H(+) [RHEA:19541]

Sub-pathway: L-proline from L-glutamate 5-semialdehyde
Step 1 of 1: pyrroline-5-carboxylate reductase (EC 1.5.1.2). Genes: proC (HMPREF9695_03310, K8P2U1)
  L-proline + NAD(+) = (S)-1-pyrroline-5-carboxylate + NADH + 2 H(+) [RHEA:14105]
  L-proline + NADP(+) = (S)-1-pyrroline-5-carboxylate + NADPH + 2 H(+) [RHEA:14109]

Pathway: L-proline biosynthesis (amino-acid biosynthesis) in Afipia broomeae ATCC 49717.
